# One carbon pool by folate - Actinobacillus pleuropneumoniae L20 (serotype 5b)
KEGG pathway apl00670
Organism: Actinobacillus pleuropneumoniae L20 (serotype 5b) (Prokaryotes > Bacteria > other Gammaproteobacteria > Actinobacillus)
Projected from a reference pathway through KEGG orthologs, so not all of it need apply to this organism.
Class: Metabolism > Metabolism of cofactors and vitamins

## C1-unit interconversion, prokaryotes (module M00140, complete in this genome)
1) Tetrahydrofolate <=> 5,10-Methylenetetrahydrofolate. 5,10-Methylenetetrahydrofolate + Glycine + H2O <=> Tetrahydrofolate + L-Serine (R00945, EC 2.1.2.1). Catalysed by glycine hydroxymethyltransferase: glyA (APL_0211).
2) 5,10-Methylenetetrahydrofolate <=> 5,10-Methenyltetrahydrofolate. 5,10-Methylenetetrahydrofolate + NADP+ <=> 5,10-Methenyltetrahydrofolate + NADPH (R01220, EC 1.5.1.5). Catalysed by methylenetetrahydrofolate dehydrogenase (NADP+) / methenyltetrahydrofolate cyclohydrolase: folD (APL_0897).
3) 5,10-Methenyltetrahydrofolate <=> 10-Formyltetrahydrofolate. 5,10-Methenyltetrahydrofolate + H2O <=> 10-Formyltetrahydrofolate + H+ (R01655, EC 3.5.4.9). Catalysed by methylenetetrahydrofolate dehydrogenase (NADP+) / methenyltetrahydrofolate cyclohydrolase: folD.
4) 10-Formyltetrahydrofolate <=> Tetrahydrofolate. Tetrahydrofolate + Formate + ATP <=> ADP + Orthophosphate + 10-Formyltetrahydrofolate (R00943, EC 6.3.4.3). Catalysed by formate--tetrahydrofolate ligase: fhs (APL_0466).

## Further reactions
* L-Methionine => S-Adenosyl-L-methionine. Orthophosphate + Diphosphate + S-Adenosyl-L-methionine <=> ATP + L-Methionine + H2O (R00177, EC 2.5.1.6). Catalysed by S-adenosylmethionine synthetase: metK (APL_1080).
* 5,10-Methylenetetrahydrofolate <=> Dihydrofolate. dUMP + 5,10-Methylenetetrahydrofolate <=> Dihydrofolate + dTMP (R02101, EC 2.1.1.45). Catalysed by thymidylate synthase: thyA (APL_0115).
* Dihydrofolate <=> Tetrahydrofolate. Tetrahydrofolate + NAD+ <=> Dihydrofolate + NADH + H+ (R00936, EC 1.5.1.3). Catalysed by dihydrofolate reductase: folA (APL_0883).
* Dihydrofolate <=> Tetrahydrofolate. Tetrahydrofolate + NADP+ <=> Dihydrofolate + NADPH + H+ (R00939, EC 1.5.1.3). Catalysed by dihydrofolate reductase: folA.
* 5,10-Methylenetetrahydrofolate => 5-Methyltetrahydrofolate. 5-Methyltetrahydrofolate + NAD+ <=> 5,10-Methylenetetrahydrofolate + NADH + H+ (R07168, EC 1.5.1.54). Catalysed by methylenetetrahydrofolate reductase (NADH): metF (APL_0854).
* Folinic acid => 5,10-Methenyltetrahydrofolate. ATP + Folinic acid + H+ <=> ADP + Orthophosphate + 5,10-Methenyltetrahydrofolate (R02301, EC 6.3.3.2). Catalysed by 5-formyltetrahydrofolate cyclo-ligase: APL_0109.
* 10-Formyltetrahydrofolate <=> Tetrahydrofolate. 10-Formyltetrahydrofolate + 1-(5'-Phosphoribosyl)-5-amino-4-imidazolecarboxamide <=> Tetrahydrofolate + 1-(5'-Phosphoribosyl)-5-formamido-4-imidazolecarboxamide (R04560, EC 2.1.2.3). Catalysed by phosphoribosylaminoimidazolecarboxamide formyltransferase / IMP cyclohydrolase: purH (APL_0958).
* Folate => Tetrahydrofolate. Tetrahydrofolate + 2 NAD+ <=> Folate + 2 NADH + 2 H+ (R00937, EC 1.5.1.3). Catalysed by dihydrofolate reductase: folA.
* Folate => Tetrahydrofolate. Tetrahydrofolate + 2 NADP+ <=> Folate + 2 NADPH + 2 H+ (R00940, EC 1.5.1.3). Catalysed by dihydrofolate reductase: folA.
* Folate <=> Dihydrofolate. Dihydrofolate + NAD+ <=> Folate + NADH + H+ (R02235, EC 1.5.1.3). Catalysed by dihydrofolate reductase: folA.
* Folate <=> Dihydrofolate. Dihydrofolate + NADP+ <=> Folate + NADPH + H+ (R02236, EC 1.5.1.3). Catalysed by dihydrofolate reductase: folA.

## Other genes on the map
* lpdA (APL_0771): dihydrolipoyl dehydrogenase [K00382; EC 1.8.1.4]

## Compounds on the reference map, across all species
ATP; S-Adenosyl-L-methionine; S-Adenosyl-L-homocysteine; Glycine; L-Serine; L-Methionine; L-Cysteine; Tetrahydrofolate; Choline; 5,10-Methylenetetrahydrofolate; L-Homocysteine; Adenosine; Sarcosine; 10-Formyltetrahydrofolate; dTMP; dUMP; Dihydrofolate; 5-Methyltetrahydrofolate; 5,10-Methenyltetrahydrofolate; Folate; Betaine aldehyde; 5-Formiminotetrahydrofolate; Betaine; N,N-Dimethylglycine; L-Cystathionine; Folinic acid

## Modules complete in this genome
* Tetrahydrofolate biosynthesis, GTP => THF (M00126)
* C1-unit interconversion, prokaryotes (M00140)

## Related pathways
* Glycine, serine and threonine metabolism; Cysteine and methionine metabolism; Folate biosynthesis
